Non-phosphorylated Entner-Doudoroff pathway in Saliniradius amylolyticus HMF8227

Genome GCF_003143555.1 (Gammaproteobacteria); 4 of 11 orthologous groups present.

- Gdh, Glucose 1-dehydrogenase (COG1063; EC 1.1.1.47): HMF8227_RS00225 (WP_109338257.1, 341 aa)
  (1) D-glucose + NADP(+) = D-glucono-1,5-lactone + NADPH + H(+). (2) D-glucose + NAD(+) = D-glucono-1,5-lactone + NADH + H(+)
- Gld, Glucose 1-dehydrogenase (COG2303; EC 1.1.5.9): HMF8227_RS08650 (WP_109339805.1, 561 aa), HMF8227_RS09505 (WP_109339957.1, 536 aa)
  a quinone + D-glucose = D-glucono-1,5-lactone + a quinol
- Gnl, Gluconolactonase (COG3386; EC 3.1.1.17): HMF8227_RS03300 (WP_162558477.1, 339 aa)
  D-glucono-1,5-lactone + H2O = D-gluconate + H(+)
- Gad, Gluconate dehydratase (COG4948; EC 4.2.1.39): HMF8227_RS11870 (WP_109340378.1, 365 aa)
  D-gluconate = 2-dehydro-3-deoxy-D-gluconate + H2O
Not found in this genome: GntK (COG3265), GntF (COG1070), CutA (COG1529), CutB (COG1319), CutC (COG2080), GckA (COG2379), GarK (COG1929)
